A KEGG organism pathway
Organism: Staphylococcus aureus subsp. aureus Newman (Prokaryotes > Bacteria > Bacilli > Staphylococcus)
Projected from a reference pathway through KEGG orthologs, so not all of it need apply to this organism.

Genes
- llm (NWMN_0716): lipophilic regulator protein [K02851; EC 2.7.8.33, 2.7.8.35]
- icaA (NWMN_2565): N-glucosaminyltransferase IcaA protein [K11936; EC 2.4.1.-]
- icaD (NWMN_2566): intercellular adhesion protein IcaD [K21461]
- cysE (NWMN_0491): serine acetyltransferase [K00640; EC 2.3.1.30]

Name of this pathway: Exopolysaccharide biosynthesis - Staphylococcus aureus subsp. aureus Newman
KEGG pathway sae00543
Class: Metabolism > Glycan biosynthesis and metabolism
